Acetyl-CoA biosynthesis in Photorhabdus hindustanensis

Class: Metabolic intermediate biosynthesis. Proteins placed by automatic annotation (unreviewed entries).

Sub-pathway: acetyl-CoA from acetate
Step 1 of 2: acetate kinase (EC 2.7.2.1). Genes: ackA (C6H66_08715, A0A2S8Q3K6)
  acetate + ATP = acetyl phosphate + ADP [RHEA:11352]
Step 2 of 2: phosphate acetyltransferase (EC 2.3.1.8). Genes: C6H66_08710 (A0A2S8Q3G8)
  acetyl-CoA + phosphate = acetyl phosphate + CoA [RHEA:19521]
